A KEGG organism pathway
Organism: Streptomyces bingchenggensis (Prokaryotes > Bacteria > Actinomycetota > Streptomyces)
Genes are placed on KEGG's reference pathway by orthology. The organism may not use every step.

## Reaction sequence 1
1. L-Glutamate => 4-Aminobutanoate. L-Glutamate <=> 4-Aminobutanoate + CO2 (R00261, EC 4.1.1.15). Catalysed by glutamate decarboxylase: SBI_05911.
2. 4-Aminobutanoate <=> Succinate semialdehyde. 4-Aminobutanoate + 2-Oxoglutarate <=> Succinate semialdehyde + L-Glutamate (R01648, EC 2.6.1.19). Catalysed by 4-aminobutyrate aminotransferase: SBI_00434, SBI_02886; 4-aminobutyrate aminotransferase / (S)-3-amino-2-methylpropionate transaminase / 5-aminovalerate transaminase: SBI_03429.
3. Succinate semialdehyde => Succinate. Succinate semialdehyde + NAD+ + H2O <=> Succinate + NADH + H+ (R00713, EC 1.2.1.16, 1.2.1.24). Catalysed by succinate-semialdehyde dehydrogenase / glutarate-semialdehyde dehydrogenase: SBI_00432, SBI_00393, gabD2 (SBI_04802); succinate-semialdehyde dehydrogenase: SBI_07211. Alternatively: Succinate semialdehyde + NADP+ + H2O <=> Succinate + NADPH + H+ (R00714, EC 1.2.1.16, 1.2.1.79). Catalysed by succinate-semialdehyde dehydrogenase / glutarate-semialdehyde dehydrogenase: SBI_00432, SBI_00393, gabD2; succinate-semialdehyde dehydrogenase: SBI_07211.

## Reaction sequence 2 (genes listed for only part of it)
1. Acetyl-CoA <=> Acetoacetyl-CoA. 2 Acetyl-CoA <=> CoA + Acetoacetyl-CoA (R00238, EC 2.3.1.16, 2.3.1.9). Catalysed by acetyl-CoA C-acetyltransferase: SBI_01085, SBI_01735, SBI_02643, SBI_03753, SBI_04550, SBI_07561, SBI_09838.
2. Acetoacetyl-CoA + Acetyl-CoA => (S)-3-Hydroxy-3-methylglutaryl-CoA. Reaction R01978. No gene is listed for this step.
3. (S)-3-Hydroxy-3-methylglutaryl-CoA => Acetoacetate + Acetyl-CoA. (S)-3-Hydroxy-3-methylglutaryl-CoA <=> Acetyl-CoA + Acetoacetate (R01360, EC 4.1.3.4). Catalysed by hydroxymethylglutaryl-CoA lyase: SBI_06920, SBI_09774.
4. Acetoacetate <=> (R)-3-Hydroxybutanoate. (R)-3-Hydroxybutanoate + NAD+ <=> Acetoacetate + NADH + H+ (R01361, EC 1.1.1.30). Catalysed by 3-hydroxybutyrate dehydrogenase: SBI_01121.
5. From the product of step 3: Acetoacetate => Acetone. Acetoacetate <=> Acetone + CO2 (R01366, EC 4.1.1.4). Catalysed by acetoacetate decarboxylase: SBI_00526, SBI_08674.

## Further reactions
Acetoacetate => Acetoacetyl-CoA. ATP + Acetoacetate + CoA <=> AMP + Diphosphate + Acetoacetyl-CoA (R01357, EC 6.2.1.16). Catalysed by acetoacetyl-CoA synthetase: SBI_01989.
Propan-2-ol <=> Acetone. Propan-2-ol + NAD+ <=> Acetone + NADH + H+ (R10703, EC 1.1.1.-). Catalysed by alcohol dehydrogenase: SBI_09102.
Succinate <=> Fumarate. Quinone + Succinate <=> Hydroquinone + Fumarate (R02164, EC 1.3.5.1). Catalysed by succinate dehydrogenase flavoprotein subunit: sdhA (SBI_04139), sdhA (SBI_04710), sdhA (SBI_07039), SBI_00329; succinate dehydrogenase iron-sulfur subunit: SBI_04140, sdhB (SBI_04711), sdhB (SBI_07038); succinate dehydrogenase cytochrome b subunit: SBI_04708, SBI_07040; succinate dehydrogenase membrane anchor subunit: SBI_04709.
(R)-Malate <=> Pyruvate. (R)-Malate + NAD+ <=> Pyruvate + CO2 + NADH + H+ (R00215, EC 1.1.1.83). Catalysed by tartrate dehydrogenase/decarboxylase / D-malate dehydrogenase: SBI_00605, SBI_00637, SBI_09186.
Pyruvate => (S)-2-Acetolactate. (S)-2-Acetolactate + CO2 <=> 2 Pyruvate (R00226, EC 2.2.1.6). Catalysed by acetolactate synthase I/II/III large subunit: ilvB1 (SBI_00397), ilvB3 (SBI_03557); acetolactate synthase I/III small subunit: ilvH (SBI_03556).
(R)-Acetoin <=> (R,R)-Butane-2,3-diol. (R,R)-Butane-2,3-diol + NAD+ <=> (R)-Acetoin + NADH + H+ (R02946, EC 1.1.1.4). Catalysed by (R,R)-butanediol dehydrogenase / meso-butanediol dehydrogenase / diacetyl reductase: SBI_09931.
Diacetyl => (R)-Acetoin. (R)-Acetoin + NAD+ <=> Diacetyl + NADH + H+ (R02855, EC 1.1.1.303). Catalysed by (R,R)-butanediol dehydrogenase / meso-butanediol dehydrogenase / diacetyl reductase: SBI_09931.
Diacetyl => (S)-Acetoin. Diacetyl + NADH + H+ <=> (S)-Acetoin + NAD+ (R09078, EC 1.1.1.304). Catalysed by meso-butanediol dehydrogenase / (S,S)-butanediol dehydrogenase / diacetyl reductase: SBI_04380.
(S)-Acetoin <=> (S,S)-Butane-2,3-diol. (S,S)-Butane-2,3-diol + NAD+ <=> (S)-Acetoin + NADH + H+ (R03707, EC 1.1.1.76). Catalysed by meso-butanediol dehydrogenase / (S,S)-butanediol dehydrogenase / diacetyl reductase: SBI_04380.
Pyruvate => Acetyl-CoA. 2 Reduced ferredoxin + Acetyl-CoA + CO2 + 2 H+ <=> 2 Oxidized ferredoxin + Pyruvate + CoA (R01196, EC 1.2.7.11). Catalysed by 2-oxoglutarate/2-oxoacid ferredoxin oxidoreductase subunit alpha: SBI_06127; 2-oxoglutarate/2-oxoacid ferredoxin oxidoreductase subunit beta: SBI_06126.
Butanal => Butanoyl-CoA. Butanal + CoA + NAD+ <=> Butanoyl-CoA + NADH + H+ (R01172, EC 1.2.1.10). Catalysed by acetaldehyde dehydrogenase: SBI_01534, SBI_09085.
Crotonoyl-CoA <=> (S)-3-Hydroxybutanoyl-CoA. (S)-3-Hydroxybutanoyl-CoA <=> Crotonoyl-CoA + H2O (R03026, EC 4.2.1.17). Catalysed by enoyl-CoA hydratase: echA6 (SBI_03657); 3-hydroxyacyl-CoA dehydrogenase / enoyl-CoA hydratase / 3-hydroxybutyryl-CoA epimerase: SBI_02642.
(S)-3-Hydroxybutanoyl-CoA <=> Acetoacetyl-CoA. (S)-3-Hydroxybutanoyl-CoA + NAD+ <=> Acetoacetyl-CoA + NADH + H+ (R01975, EC 1.1.1.35). Catalysed by 3-hydroxyacyl-CoA dehydrogenase / enoyl-CoA hydratase / 3-hydroxybutyryl-CoA epimerase: SBI_02642.
(S)-3-Hydroxybutanoyl-CoA <=> Acetoacetyl-CoA. (S)-3-Hydroxybutanoyl-CoA + NADP+ <=> Acetoacetyl-CoA + NADPH + H+ (R01976, EC 1.1.1.157). Catalysed by 3-hydroxybutyryl-CoA dehydrogenase: SBI_01377, SBI_02513, SBI_02832, SBI_03766, SBI_05427, SBI_09848.
(S)-3-Hydroxybutanoyl-CoA <=> (R)-3-Hydroxybutanoyl-CoA (R03276, EC 5.1.2.3). Catalysed by 3-hydroxyacyl-CoA dehydrogenase / enoyl-CoA hydratase / 3-hydroxybutyryl-CoA epimerase: SBI_02642.
Crotonoyl-CoA => Butanoyl-CoA. Butanoyl-CoA + NADP+ <=> Crotonoyl-CoA + NADPH + H+ (R09738, EC 1.3.1.86). Catalysed by crotonyl-CoA reductase: SBI_01394, SBI_02836.
(R)-3-((R)-3-Hydroxybutanoyloxy)butanoate <=> (R)-3-Hydroxybutanoate. (R)-3-((R)-3-Hydroxybutanoyloxy)butanoate + H2O <=> 2 (R)-3-Hydroxybutanoate (R00048, EC 3.1.1.22). Catalysed by hydroxybutyrate-dimer hydrolase: SBI_02108.
Maleic acid <=> Fumarate (R01087, EC 5.2.1.1). Catalysed by maleate isomerase: SBI_06829, SBI_08672.
2-Hydroxyglutarate <=> 2-Hydroxyglutaryl-CoA. Acetyl-CoA + 2-Hydroxyglutarate <=> Acetate + 2-Hydroxyglutaryl-CoA (R04000, EC 2.8.3.12). Catalysed by glutaconate CoA-transferase, subunit A: SBI_07273; glutaconate CoA-transferase, subunit B: SBI_07272.
meso-2,3-Butanediol <=> (S)-Acetoin. meso-2,3-Butanediol + NAD+ <=> (S)-Acetoin + NADH + H+ (R10504, EC 1.1.1.-). Catalysed by (R,R)-butanediol dehydrogenase / meso-butanediol dehydrogenase / diacetyl reductase: SBI_09931.
meso-2,3-Butanediol <=> (R)-Acetoin. meso-2,3-Butanediol + NAD+ <=> (R)-Acetoin + NADH + H+ (R10505, EC 1.1.1.-). Catalysed by meso-butanediol dehydrogenase / (S,S)-butanediol dehydrogenase / diacetyl reductase: SBI_04380.

The pathway described above: Butanoate metabolism - Streptomyces bingchenggensis
KEGG pathway sbh00650
Class: Metabolism > Carbohydrate metabolism

## Modules complete in this genome
GABA (gamma-Aminobutyrate) shunt (M00027)
